A KEGG organism pathway
Organism: Cucurbita moschata (crookneck pumpkin) (Eukaryotes > Plants > Eudicots > Cucumber family)
Derived from the reference map by orthology, which does not show that the pathway is active here.

[Reactions]
- 1D-myo-Inositol 3-phosphate => myo-Inositol. 1D-myo-Inositol 3-phosphate + H2O <=> myo-Inositol + Orthophosphate (R01187, EC 3.1.3.25). Catalysed by myo-inositol-1(or 4)-monophosphatase: 111434170; inositol-phosphate phosphatase / L-galactose 1-phosphate phosphatase: 111432599, 111434392, 111453628; inositol-phosphate phosphatase / L-galactose 1-phosphate phosphatase / histidinol-phosphatase: 111448992.
- myo-Inositol + CDP-diacylglycerol => 1-Phosphatidyl-D-myo-inositol. CDP-diacylglycerol + myo-Inositol <=> CMP + 1-Phosphatidyl-D-myo-inositol (R01802, EC 2.7.8.11). Catalysed by CDP-diacylglycerol--inositol 3-phosphatidyltransferase: 111448451, 111451514.
- 1-Phosphatidyl-D-myo-inositol => 1,2-Diacyl-sn-glycerol + Inositol 1-phosphate. 1-Phosphatidyl-D-myo-inositol + H2O <=> Inositol 1-phosphate + 1,2-Diacyl-sn-glycerol (R03332, EC 3.1.4.11). Catalysed by phosphatidylinositol phospholipase C, delta: 111447425, 111452349, 111452350, 111455987, 111458425, 111464902, 111464903.
- Inositol 1-phosphate => myo-Inositol. Inositol 1-phosphate + H2O <=> myo-Inositol + Orthophosphate (R01185, EC 3.1.3.25). Catalysed by myo-inositol-1(or 4)-monophosphatase: 111434170; inositol-phosphate phosphatase / L-galactose 1-phosphate phosphatase: 111432599, 111434392, 111453628; inositol-phosphate phosphatase / L-galactose 1-phosphate phosphatase / histidinol-phosphatase: 111448992.
- 1,2-Diacyl-sn-glycerol => Phosphatidate. ATP + 1,2-Diacyl-sn-glycerol <=> ADP + Phosphatidate (R02240, EC 2.7.1.107). Catalysed by diacylglycerol kinase (ATP): 111429914, 111431571, 111435973, 111436187, 111444111, 111449011, 111452543.
- Phosphatidate => CDP-diacylglycerol. CTP + Phosphatidate <=> Diphosphate + CDP-diacylglycerol (R01799, EC 2.7.7.41). Catalysed by phosphatidate cytidylyltransferase: 111433921, 111434215, 111439319, 111453625, 111460415.
- 1-Phosphatidyl-D-myo-inositol => 1-Phosphatidyl-1D-myo-inositol 4-phosphate. ATP + 1-Phosphatidyl-D-myo-inositol <=> ADP + 1-Phosphatidyl-1D-myo-inositol 4-phosphate (R03361, EC 2.7.1.67). Catalysed by phosphatidylinositol 4-kinase A: 111451444, 111454915; phosphatidylinositol 4-kinase B: 111453428, 111463283.
- 1-Phosphatidyl-1D-myo-inositol 4-phosphate => 1-Phosphatidyl-D-myo-inositol 4,5-bisphosphate. ATP + 1-Phosphatidyl-1D-myo-inositol 4-phosphate <=> ADP + 1-Phosphatidyl-D-myo-inositol 4,5-bisphosphate (R03469, EC 2.7.1.68). Catalysed by 1-phosphatidylinositol-4-phosphate 5-kinase: 111431852, 111434533, 111438201, 111439397, 111441843, 111441972, 111442745, 111444946, 111445001, 111446280, 111448283, 111449789, 111458505, 111462907, 111463932.
- 1-Phosphatidyl-D-myo-inositol 4,5-bisphosphate => D-myo-Inositol 1,4,5-trisphosphate + 1,2-Diacyl-sn-glycerol. 1-Phosphatidyl-D-myo-inositol 4,5-bisphosphate + H2O <=> D-myo-Inositol 1,4,5-trisphosphate + 1,2-Diacyl-sn-glycerol (R03435, EC 3.1.4.11). Catalysed by phosphatidylinositol phospholipase C, delta: 111447425, 111452349, 111452350, 111455987, 111458425, 111464902, 111464903.
- 1D-myo-Inositol 1,4-bisphosphate => myo-Inositol 4-phosphate. 1D-myo-Inositol 1,3,4-trisphosphate + H2O <=> D-myo-Inositol 3,4-bisphosphate + Orthophosphate (R03427, EC 3.1.3.57). Catalysed by 3'(2'), 5'-bisphosphate nucleotidase / inositol polyphosphate 1-phosphatase: 111453114.
- myo-Inositol 4-phosphate => myo-Inositol. myo-Inositol 4-phosphate + H2O <=> myo-Inositol + Orthophosphate (R01186, EC 3.1.3.25). Catalysed by myo-inositol-1(or 4)-monophosphatase: 111434170; inositol-phosphate phosphatase / L-galactose 1-phosphate phosphatase: 111432599, 111434392, 111453628; inositol-phosphate phosphatase / L-galactose 1-phosphate phosphatase / histidinol-phosphatase: 111448992.
- 1D-myo-Inositol 1,3,4-trisphosphate => D-myo-Inositol 3,4-bisphosphate. 1D-myo-Inositol 1,4-bisphosphate + H2O <=> myo-Inositol 4-phosphate + Orthophosphate (R03393, EC 3.1.3.57). Catalysed by 3'(2'), 5'-bisphosphate nucleotidase / inositol polyphosphate 1-phosphatase: 111453114.
- 1D-myo-Inositol 1,3,4-trisphosphate => 1D-myo-Inositol 1,3,4,6-tetrakisphosphate. ATP + 1D-myo-Inositol 1,3,4-trisphosphate <=> ADP + 1D-myo-Inositol 1,3,4,6-tetrakisphosphate (R03429, EC 2.7.1.159). Catalysed by inositol-1,3,4-trisphosphate 5/6-kinase / inositol-tetrakisphosphate 1-kinase: 111431034, 111431242, 111448363, 111448365, 111451086, 111451089, 111454526, 111462935, 111463848.
- 1D-myo-Inositol 1,3,4,6-tetrakisphosphate => 1D-myo-Inositol 1,3,4,5,6-pentakisphosphate. ATP + 1D-myo-Inositol 1,3,4,6-tetrakisphosphate <=> ADP + 1D-myo-Inositol 1,3,4,5,6-pentakisphosphate (R03478, EC 2.7.1.140). Catalysed by inositol-polyphosphate multikinase: 111457968.
- 1D-myo-Inositol 1,3,4,5,6-pentakisphosphate => Phytic acid. Phytic acid + ADP <=> 1D-myo-Inositol 1,3,4,5,6-pentakisphosphate + ATP (R05202, EC 2.7.1.158). Catalysed by inositol-pentakisphosphate 2-kinase: 111446613, 111454721, 111462600.
- Phytic acid => 1-Diphosinositol pentakisphosphate. ATP + Phytic acid <=> ADP + 1-Diphosinositol pentakisphosphate (R05799, EC 2.7.4.24). Catalysed by inositol-hexakisphosphate/diphosphoinositol-pentakisphosphate 1-kinase: 111455571.
- 5-PP-InsP5 => 1D-myo-Inositol 1,5-bis(diphosphate) 2,3,4,6-tetrakisphosphate. ATP + 5-PP-InsP5 <=> ADP + 1D-myo-Inositol 1,5-bis(diphosphate) 2,3,4,6-tetrakisphosphate (R08964, EC 2.7.4.24). Catalysed by inositol-hexakisphosphate/diphosphoinositol-pentakisphosphate 1-kinase: 111455571.
- 1D-myo-Inositol 1,3,4,5-tetrakisphosphate => 1D-myo-Inositol 1,3,4,5,6-pentakisphosphate. ATP + 1D-myo-Inositol 1,3,4,5-tetrakisphosphate <=> ADP + 1D-myo-Inositol 1,3,4,5,6-pentakisphosphate (R10953, EC 2.7.1.151). Catalysed by inositol-polyphosphate multikinase: 111457968.
- D-myo-Inositol 1,4,5-trisphosphate => 1D-myo-Inositol 1,4,5,6-tetrakisphosphate. ATP + D-myo-Inositol 1,4,5-trisphosphate <=> ADP + 1D-myo-Inositol 1,4,5,6-tetrakisphosphate (R05800, EC 2.7.1.151). Catalysed by inositol-polyphosphate multikinase: 111457968.
- 1D-myo-Inositol 1,4,5,6-tetrakisphosphate => 1D-myo-Inositol 1,3,4,5,6-pentakisphosphate. ATP + 1D-myo-Inositol 1,4,5,6-tetrakisphosphate <=> ADP + 1D-myo-Inositol 1,3,4,5,6-pentakisphosphate (R05801, EC 2.7.1.151). Catalysed by inositol-polyphosphate multikinase: 111457968.
- 1-Phosphatidyl-1D-myo-inositol 3-phosphate => 1-Phosphatidyl-D-myo-inositol. 1-Phosphatidyl-1D-myo-inositol 3-phosphate + H2O <=> 1-Phosphatidyl-D-myo-inositol + Orthophosphate (R03363, EC 3.1.3.67). Catalysed by phosphatidylinositol-3,4,5-trisphosphate 3-phosphatase and dual-specificity protein phosphatase PTEN: 111434616, 111441077, 111441808, 111455474, 111463475.
- 1-Phosphatidyl-D-myo-inositol => 1-Phosphatidyl-1D-myo-inositol 3-phosphate. ATP + 1-Phosphatidyl-D-myo-inositol <=> ADP + 1-Phosphatidyl-1D-myo-inositol 3-phosphate (R03362, EC 2.7.1.137). Catalysed by phosphatidylinositol 3-kinase: 111462695.
- 1-Phosphatidyl-1D-myo-inositol 3-phosphate => 1-Phosphatidyl-1D-myo-inositol 3,5-bisphosphate. ATP + 1-Phosphatidyl-1D-myo-inositol 3-phosphate <=> ADP + 1-Phosphatidyl-1D-myo-inositol 3,5-bisphosphate (R05802, EC 2.7.1.150). Catalysed by 1-phosphatidylinositol-3-phosphate 5-kinase: 111438136, 111438379, 111439025, 111447122, 111447167, 111456236, 111461703, 111464175.
- 1-Phosphatidyl-1D-myo-inositol 3,5-bisphosphate => 1-Phosphatidyl-1D-myo-inositol 5-phosphate. 1-Phosphatidyl-1D-myo-inositol 3,5-bisphosphate + H2O <=> 1-Phosphatidyl-1D-myo-inositol 5-phosphate + Orthophosphate (R10928, EC 3.1.3.95). Catalysed by myotubularin-related protein 1/2: 111444989.
- Phosphatidylinositol-3,4,5-trisphosphate => 1-Phosphatidyl-D-myo-inositol 4,5-bisphosphate. Phosphatidylinositol-3,4,5-trisphosphate + H2O <=> 1-Phosphatidyl-D-myo-inositol 4,5-bisphosphate + Orthophosphate (R04513, EC 3.1.3.67). Catalysed by phosphatidylinositol-3,4,5-trisphosphate 3-phosphatase and dual-specificity protein phosphatase PTEN: 111434616, 111441077, 111441808, 111455474, 111463475.
- 1-Phosphatidyl-1D-myo-inositol 4-phosphate => 1,2-Diacyl-sn-glycerol + 1D-myo-Inositol 1,4-bisphosphate. 1-Phosphatidyl-1D-myo-inositol 4-phosphate + H2O <=> 1D-myo-Inositol 1,4-bisphosphate + 1,2-Diacyl-sn-glycerol (R10952, EC 3.1.4.11). Catalysed by phosphatidylinositol phospholipase C, delta: 111447425, 111452349, 111452350, 111455987, 111458425, 111464902, 111464903.
- 1-Phosphatidyl-1D-myo-inositol 4-phosphate => 1-Phosphatidyl-D-myo-inositol. 1-Phosphatidyl-1D-myo-inositol 4-phosphate + H2O <=> 1-Phosphatidyl-D-myo-inositol + Orthophosphate (R11680, EC 3.1.3.-). Catalysed by phosphatidylinositol 4-phosphatase: 111433678, 111449896, 111453893.
- 1-Phosphatidyl-D-myo-inositol => 1-Phosphatidyl-1D-myo-inositol 5-phosphate. ATP + 1-Phosphatidyl-D-myo-inositol <=> ADP + 1-Phosphatidyl-1D-myo-inositol 5-phosphate (R10951, EC 2.7.1.150). Catalysed by 1-phosphatidylinositol-3-phosphate 5-kinase: 111438136, 111438379, 111439025, 111447122, 111447167, 111456236, 111461703, 111464175.

[Other genes on the map]
- 111432430: calmodulin [K02183]
- 111437411: calmodulin-like protein 8 [K02183]
- 111439250: calmodulin-7-like [K02183]
- 111445127: probable calcium-binding protein CML45 [K02183]
- 111448126: calmodulin-7 [K02183]
- 111453553: calmodulin [K02183]
- 111457482: calmodulin-beta-like [K02183]
- 111459135: calmodulin-7 [K02183]
- 111461412: calmodulin-7-like [K02183]
- 111464061: calmodulin-like [K02183]

Name of this pathway: Phosphatidylinositol signaling system - Cucurbita moschata (crookneck pumpkin)
KEGG pathway cmos04070
Class: Environmental Information Processing > Signal transduction
